abscisic acid biosynthesis

Organism: Phyllostachys edulis
Source: MosobambooCyc enzyme list, placed on PMN pathways by enzyme name (computationally predicted pathway/genome database)

Identifier: PWY-695
Synonyms: ABA synthesis
Pathway class: Abscisic Acid Biosynthesis
Linked pathways: 2-cis-abscisate -> abscisic acid degradation to phaseic acid -> abscisic acid degradation by glucosylation
Expected taxonomic range: Embryophyta
Evidence in the reference record: experimental
References: PMID 15862093, 12692318

Summary (from the reference record of this pathway):
Abscisic acid was initially thought to induce abscission of leaves. Now, however, abscission is known to be regulated by ethylene. Accumulation of ABA during seed development has been associated with maturation of the seed, development of desiccation tolerance and suppression of vivipary. Rapid increases of ABA has also been linked to water stress-induced closure of stomata. (Buchanan et al, Biochemistry and Molecular Biology of Plants).

Steps:
1. violaxanthin => trans-neoxanthin (EC 5.3.99.9; RXN1F-155)
   no enzyme is linked to this step in the database
2. trans-neoxanthin => 9'-cis-neoxanthin (EC 5.2.1; RXN-8074)
   no enzyme is linked to this step in the database
3. 9'-cis-neoxanthin + dioxygen => 2-cis,4-trans-xanthoxin + (3S,5R,6R)-3,5-dihydroxy-6,7-didehydro-5,6-dihydro-12'-apo-β-caroten-12'-al (EC 1.13.11.51; RXN-698)
   enzyme: 9-cis-epoxycarotenoid dioxygenase, encoded by PH02Gene12677, PH02Gene38425, PH02Gene40492, PH02Gene49454, PH02Gene22046, PH02Gene29907, PH02Gene30513, PH02Gene37228, PH02Gene08292, PH02Gene24354, PH02Gene07581, PH02Gene32841, PH02Gene49504, PH02Gene37481, PH02Gene30554
4. 2-cis,4-trans-xanthoxin + NAD+ => (+)-cis-abscisic aldehyde + NADH + H+ (EC 1.1.1.288; 1.1.1.288-RXN)
   enzyme: xanthoxin dehydrogenase, encoded by PH02Gene00021, PH02Gene39321, PH02Gene16656, PH02Gene21806, PH02Gene31442, PH02Gene47413
5. (+)-cis-abscisic aldehyde + H2O + dioxygen => H+ + 2-cis-abscisate + hydrogen peroxide (EC 1.2.3.14; 1.2.3.14-RXN)
   no enzyme is linked to this step in the database

Genes (21): PH02Gene12677, PH02Gene38425, PH02Gene40492, PH02Gene49454, PH02Gene22046, PH02Gene29907, PH02Gene30513, PH02Gene37228, PH02Gene08292, PH02Gene24354, PH02Gene07581, PH02Gene32841, PH02Gene49504, PH02Gene37481, PH02Gene30554, PH02Gene00021, PH02Gene39321, PH02Gene16656, PH02Gene21806, PH02Gene31442, PH02Gene47413
